Lipoprotein biosynthesis (N-acyl transfer) in Roseibium album

Class: Protein modification. Proteins placed by automatic annotation (unreviewed entries).

Member: apolipoprotein N-acyltransferase (EC 2.3.1.269). Genes: lnt (LA5096_01523, A0A0M6ZEI1)
  N-terminal S-1,2-diacyl-sn-glyceryl-L-cysteinyl-[lipoprotein] + a glycerophospholipid = N-acyl-S-1,2-diacyl-sn-glyceryl-L-cysteinyl-[lipoprotein] + a 2-acyl-sn-glycero-3-phospholipid + H(+) [RHEA:48228]
